A KEGG organism pathway
Organism: Alicyclobacillus mengziensis (Prokaryotes > Bacteria > Bacilli > Alicyclobacillus)
Genes are placed on KEGG's reference pathway by orthology. The organism may not use every step.

Genes:
* JZ786_23315: aspartate/glutamate racemase family protein [K01779; EC 5.1.1.13]

This pathway is Nonribosomal peptide structures - Alicyclobacillus mengziensis.
KEGG pathway afx01054
Class: Metabolism > Metabolism of terpenoids and polyketides
